Polypeptide chain elongation in Psychrobacter fozii

Class: Protein biosynthesis. Proteins placed by automatic annotation (unreviewed entries).

Other members. Genes: efp (DFP82_105134, A0A2V4V294)
